One subsystem of phaeogem Fistulifera solaris, a genome-scale metabolic model of Fistulifera solaris: 5 reactions and 28 genes.

1. uroporphyrinogen decarboxylase
   uroporphyrinogen-III + 4 H+ → coproporphyrinogen III + 4 CO2  (cytosol)
   Genes: (FisN_8Hh174 and FisN_8Lh174) or (FisN_8Lh243 and FisN_8Hh243) or (FisN_16Hh066 and FisN_16Lh066)

2. coproporphyrinogen III oxidase
   coproporphyrinogen III + dioxygen + 2 H+ → protoporphyrinogen IX + 2 CO2 + 2 H2O  (cytosol)
   Genes: (FisN_2Hh337 and FisN_2Lh337 and FisN_23Hh056 and FisN_23Lh056) or (FisN_41Hh008 and FisN_41Lh008) or (FisN_2Hh337 and FisN_2Lh337) or (FisN_1Hh242 and FisN_1Lh242)

3. protoporphyrinogen/coproporphyrinogen III oxidase
   protoporphyrinogen IX + 3 dioxygen → protoporphyrin IX + 3 hydrogen peroxide  (cytosol)
   Genes: (FisN_7Hh316 and FisN_7Lh316) or (FisN_23Hh050 and FisN_23Lh050) or (FisN_23Hh049 and FisN_23Lh049)

4. magnesium chelatase subunit D
   ATP + protoporphyrin IX + Mg2+ + H2O → 3 H+ + Mg-protoporphyrin + phosphate + ADP  (cytosol)
   Genes: (FisN_1Hh084 and FisN_1Lh084) or (FisN_10Hh051 and FisN_10Lh051) or (FisN_10Lh272 and FisN_10Hh272)

5. magnesium-protoporphyrin O-methyltransferase
   S-adenosyl-L-methionine + Mg-protoporphyrin → S-adenosyl-L-homocysteine + magnesium-protoporphyrin IX 13-monomethyl ester  (cytosol)
   Genes: FisN_7Lh133 and FisN_7Hh133

Genes: FisN_7Hh316, FisN_7Lh316, FisN_23Hh050, FisN_23Lh050, FisN_23Hh049, FisN_23Lh049, FisN_7Lh133, FisN_7Hh133, FisN_2Hh337, FisN_2Lh337, FisN_23Hh056, FisN_23Lh056, FisN_41Hh008, FisN_41Lh008, FisN_1Hh242, FisN_1Lh242, FisN_1Hh084, FisN_1Lh084, FisN_10Hh051, FisN_10Lh051, FisN_10Lh272, FisN_10Hh272, FisN_8Hh174, FisN_8Lh174, FisN_8Lh243, FisN_8Hh243, FisN_16Hh066, FisN_16Lh066

Subsystem: 3,8-divinyl-chlorophyllide a biosynthesis III (aerobic, light independent)